Isopentenyl diphosphate biosynthesis via DXP pathway in Lysinibacillus halotolerans

Class: Isoprenoid biosynthesis. Proteins placed by automatic annotation (unreviewed entries).

Sub-pathway: isopentenyl diphosphate from 1-deoxy-D-xylulose 5-phosphate
Step 1 of 6: 1-deoxy-D-xylulose-5-phosphate reductoisomerase (EC 1.1.1.267). Genes: dxr (EC501_00810, A0A3M8HHB3)
  2-C-methyl-D-erythritol 4-phosphate + NADP(+) = 1-deoxy-D-xylulose 5-phosphate + NADPH + H(+) [RHEA:13717]
Step 2 of 6: 2-C-methyl-D-erythritol 4-phosphate cytidylyltransferase (EC 2.7.7.60). Genes: ispD (EC501_05200, A0A3M8HCW8)
  2-C-methyl-D-erythritol 4-phosphate + CTP + H(+) = 4-CDP-2-C-methyl-D-erythritol + diphosphate [RHEA:13429]
Step 3 of 6: 4-(cytidine 5'-diphospho)-2-C-methyl-D-erythritol kinase (EC 2.7.1.148). Genes: ispE (EC501_10690, A0A3M8H8Z4)
  4-CDP-2-C-methyl-D-erythritol + ATP = 4-CDP-2-C-methyl-D-erythritol 2-phosphate + ADP + H(+) [RHEA:18437]
Step 4 of 6: 2-C-methyl-D-erythritol 2,4-cyclodiphosphate synthase (EC 4.6.1.12). Genes: ispF (EC501_05205, A0A3M8HDM7)
  4-CDP-2-C-methyl-D-erythritol 2-phosphate = 2-C-methyl-D-erythritol 2,4-cyclic diphosphate + CMP [RHEA:23864]
Step 5 of 6: (E)-4-hydroxy-3-methylbut-2-enyl-diphosphate synthase (flavodoxin) (EC 1.17.7.3). Genes: ispG (EC501_11940, A0A3M8H715)
  (2E)-4-hydroxy-3-methylbut-2-enyl diphosphate + oxidized [flavodoxin] + H2O + 2 H(+) = 2-C-methyl-D-erythritol 2,4-cyclic diphosphate + reduced [flavodoxin] [RHEA:43604]
Step 6 of 6: 4-hydroxy-3-methylbut-2-enyl diphosphate reductase (EC 1.17.7.4). Genes: ispH (EC501_12040, A0A3M8H737)
  isopentenyl diphosphate + 2 oxidized [2Fe-2S]-[ferredoxin] + H2O = (2E)-4-hydroxy-3-methylbut-2-enyl diphosphate + 2 reduced [2Fe-2S]-[ferredoxin] + 2 H(+) [RHEA:24488]
  dimethylallyl diphosphate + 2 oxidized [2Fe-2S]-[ferredoxin] + H2O = (2E)-4-hydroxy-3-methylbut-2-enyl diphosphate + 2 reduced [2Fe-2S]-[ferredoxin] + 2 H(+) [RHEA:24825]
